Seita.4G277600 targets
Setaria italica, PlantRegMap

Method: promoter scan with the factor's binding motif, no further support

Genes with the motif in their promoter (1087):
Seita.1G003200, Seita.1G003700, Seita.1G007600, Seita.1G013300, Seita.1G017300, Seita.1G017800, Seita.1G029000, Seita.1G031200, Seita.1G032200, Seita.1G038600, Seita.1G042500, Seita.1G042700, Seita.1G044500, Seita.1G045000, Seita.1G045700, Seita.1G048500, Seita.1G053500, Seita.1G055600, Seita.1G055700, Seita.1G056100, Seita.1G057200, Seita.1G060900, Seita.1G063100, Seita.1G063800, Seita.1G071000,
Seita.1G074900, Seita.1G087300, Seita.1G091900, Seita.1G093600, Seita.1G099000, Seita.1G103300, Seita.1G103900, Seita.1G104400, Seita.1G106100, Seita.1G106900, Seita.1G111300, Seita.1G119500, Seita.1G119900, Seita.1G124500, Seita.1G128000, Seita.1G128400, Seita.1G129800, Seita.1G134900, Seita.1G138800, Seita.1G140400, Seita.1G142900, Seita.1G143400, Seita.1G148700, Seita.1G149300, Seita.1G153100,
Seita.1G156100, Seita.1G158100, Seita.1G162300, Seita.1G162900, Seita.1G165900, Seita.1G167300, Seita.1G170800, Seita.1G172200, Seita.1G179700, Seita.1G181800, Seita.1G186300, Seita.1G186900, Seita.1G189200, Seita.1G191300, Seita.1G193900, Seita.1G194000, Seita.1G198600, Seita.1G209400, Seita.1G210000, Seita.1G211000, Seita.1G212900, Seita.1G216000, Seita.1G229900, Seita.1G240000, Seita.1G241100,
Seita.1G246300, Seita.1G251900, Seita.1G263500, Seita.1G265200, Seita.1G267900, Seita.1G270300, Seita.1G279000, Seita.1G280400, Seita.1G280600, Seita.1G285000, Seita.1G287200, Seita.1G289900, Seita.1G295000, Seita.1G297300, Seita.1G298800, Seita.1G302300, Seita.1G306500, Seita.1G307000, Seita.1G311700, Seita.1G316000, Seita.1G317600, Seita.1G323700, Seita.1G326600, Seita.1G328500, Seita.1G337200,
Seita.1G338600, Seita.1G340400, Seita.1G341100, Seita.1G346300, Seita.1G347600, Seita.1G353500, Seita.1G358100, Seita.1G365500, Seita.1G369300, Seita.1G370100, Seita.1G372400, Seita.1G372900, Seita.1G375400, Seita.2G002800, Seita.2G007000, Seita.2G008200, Seita.2G010000, Seita.2G012600, Seita.2G014000, Seita.2G017600, Seita.2G034100, Seita.2G034600, Seita.2G036300, Seita.2G037100, Seita.2G039300,
Seita.2G040400, Seita.2G051100, Seita.2G061100, Seita.2G062600, Seita.2G062700, Seita.2G063100, Seita.2G064300, Seita.2G066700, Seita.2G067700, Seita.2G083300, Seita.2G084400, Seita.2G093300, Seita.2G096100, Seita.2G099700, Seita.2G104100, Seita.2G104500, Seita.2G107200, Seita.2G112700, Seita.2G113900, Seita.2G116800, Seita.2G120300, Seita.2G120400, Seita.2G122600, Seita.2G127800, Seita.2G128600,
Seita.2G128900, Seita.2G131200, Seita.2G131900, Seita.2G132600, Seita.2G133400, Seita.2G137900, Seita.2G140000, Seita.2G145300, Seita.2G145600, Seita.2G146000, Seita.2G146800, Seita.2G147500, Seita.2G150400, Seita.2G152000, Seita.2G152200, Seita.2G154600, Seita.2G154700, Seita.2G154900, Seita.2G158900, Seita.2G159000, Seita.2G160500, Seita.2G165600, Seita.2G170300, Seita.2G170700, Seita.2G172800,
Seita.2G174500, Seita.2G185100, Seita.2G192600, Seita.2G198100, Seita.2G198200, Seita.2G204800, Seita.2G207500, Seita.2G208400, Seita.2G214900, Seita.2G217000, Seita.2G227100, Seita.2G230000, Seita.2G236100, Seita.2G243200, Seita.2G244000, Seita.2G248000, Seita.2G258000, Seita.2G258800, Seita.2G259000, Seita.2G260100, Seita.2G261300, Seita.2G263100, Seita.2G265300, Seita.2G267800, Seita.2G269000,
Seita.2G269700, Seita.2G270500, Seita.2G270600, Seita.2G275000, Seita.2G275400, Seita.2G276700, Seita.2G277800, Seita.2G280200, Seita.2G294700, Seita.2G305700, Seita.2G307200, Seita.2G310000, Seita.2G316900, Seita.2G317700, Seita.2G318300, Seita.2G318400, Seita.2G321700, Seita.2G324100, Seita.2G330200, Seita.2G331100, Seita.2G338500, Seita.2G339200, Seita.2G346000, Seita.2G348600, Seita.2G365900,
Seita.2G368100, Seita.2G373200, Seita.2G373700, Seita.2G374600, Seita.2G385800, Seita.2G391200, Seita.2G392000, Seita.2G392700, Seita.2G397700, Seita.2G399800, Seita.2G403300, Seita.2G403700, Seita.2G406300, Seita.2G411000, Seita.2G411500, Seita.2G411600, Seita.2G416100, Seita.2G417200, Seita.2G428800, Seita.2G434100, Seita.2G437000, Seita.2G443800, Seita.2G445300, Seita.2G445400, Seita.3G002400,
Seita.3G006400, Seita.3G007900, Seita.3G011400, Seita.3G013000, Seita.3G013200, Seita.3G013800, Seita.3G016400, Seita.3G018800, Seita.3G018900, Seita.3G019400, Seita.3G021900, Seita.3G025800, Seita.3G027400, Seita.3G037800, Seita.3G045000, Seita.3G045100, Seita.3G056300, Seita.3G057500, Seita.3G057600, Seita.3G059700, Seita.3G074300, Seita.3G076400, Seita.3G076700, Seita.3G077600, Seita.3G080000,
Seita.3G084600, Seita.3G091700, Seita.3G092700, Seita.3G093600, Seita.3G096700, Seita.3G098300, Seita.3G101400, Seita.3G104800, Seita.3G105600, Seita.3G108800, Seita.3G109000, Seita.3G111500, Seita.3G116800, Seita.3G117000, Seita.3G128800, Seita.3G130300, Seita.3G130900, Seita.3G133800, Seita.3G140600, Seita.3G144800, Seita.3G149600, Seita.3G158800, Seita.3G160700, Seita.3G165700, Seita.3G167800,
Seita.3G167900, Seita.3G178300, Seita.3G182900, Seita.3G183800, Seita.3G190900, Seita.3G199200, Seita.3G200400, Seita.3G210600, Seita.3G213500, Seita.3G216800, Seita.3G217500, Seita.3G219300, Seita.3G226600, Seita.3G229300, Seita.3G231800, Seita.3G232800, Seita.3G237100, Seita.3G238700, Seita.3G242100, Seita.3G242200, Seita.3G242900, Seita.3G248000, Seita.3G252700, Seita.3G267000, Seita.3G270000,
Seita.3G278300, Seita.3G279900, Seita.3G280500, Seita.3G284200, Seita.3G286500, Seita.3G291200, Seita.3G291400, Seita.3G293200, Seita.3G306800, Seita.3G306900, Seita.3G311700, Seita.3G314400, Seita.3G317700, Seita.3G320900, Seita.3G321000, Seita.3G321800, Seita.3G324700, Seita.3G326600, Seita.3G331700, Seita.3G349500, Seita.3G355400, Seita.3G358500, Seita.3G363600, Seita.3G363900, Seita.3G368400,
Seita.3G374200, Seita.3G377000, Seita.3G377300, Seita.3G378700, Seita.3G379200, Seita.3G381900, Seita.3G385200, Seita.3G385900, Seita.3G387800, Seita.3G387900, Seita.3G390800, Seita.3G402900, Seita.3G403800, Seita.3G405200, Seita.4G000800, Seita.4G001800, Seita.4G004500, Seita.4G007700, Seita.4G011000, Seita.4G013400, Seita.4G018200, Seita.4G019500, Seita.4G021100, Seita.4G022100, Seita.4G022500,
Seita.4G027500, Seita.4G036800, Seita.4G052500, Seita.4G052600, Seita.4G053800, Seita.4G057400, Seita.4G062400, Seita.4G065500, Seita.4G075400, Seita.4G075800, Seita.4G077800, Seita.4G081200, Seita.4G082400, Seita.4G084100, Seita.4G084200, Seita.4G085500, Seita.4G091000, Seita.4G092300, Seita.4G093900, Seita.4G100800, Seita.4G103200, Seita.4G103400, Seita.4G112700, Seita.4G115400, Seita.4G118700,
Seita.4G119000, Seita.4G121900, Seita.4G122700, Seita.4G125500, Seita.4G126100, Seita.4G126600, Seita.4G128900, Seita.4G129100, Seita.4G130300, Seita.4G131400, Seita.4G131700, Seita.4G134300, Seita.4G135200, Seita.4G136400, Seita.4G139100, Seita.4G141000, Seita.4G142500, Seita.4G142600, Seita.4G148800, Seita.4G149300, Seita.4G149400, Seita.4G154700, Seita.4G160300, Seita.4G161200, Seita.4G161500,
Seita.4G162300, Seita.4G162900, Seita.4G165300, Seita.4G171100, Seita.4G187000, Seita.4G187100, Seita.4G190000, Seita.4G192200, Seita.4G194900, Seita.4G196500, Seita.4G197000, Seita.4G198200, Seita.4G199300, Seita.4G202500, Seita.4G203000, Seita.4G209500, Seita.4G210400, Seita.4G211400, Seita.4G218200, Seita.4G219800, Seita.4G220200, Seita.4G225400, Seita.4G226000, Seita.4G232100, Seita.4G233000,
Seita.4G236700, Seita.4G238700, Seita.4G241600, Seita.4G242200, Seita.4G245800, Seita.4G247000, Seita.4G254200, Seita.4G257400, Seita.4G259000, Seita.4G267200, Seita.4G272800, Seita.4G273700, Seita.4G282200, Seita.4G282300, Seita.4G286400, Seita.4G286700, Seita.4G289300, Seita.4G290200, Seita.4G291300, Seita.4G291700, Seita.5G000800, Seita.5G001100, Seita.5G004600, Seita.5G006500, Seita.5G012300,
Seita.5G013100, Seita.5G017700, Seita.5G023400, Seita.5G024900, Seita.5G025500, Seita.5G027300, Seita.5G028400, Seita.5G029200, Seita.5G030300, Seita.5G035500, Seita.5G042100, Seita.5G043500, Seita.5G047100, Seita.5G047600, Seita.5G049300, Seita.5G052500, Seita.5G057900, Seita.5G058400, Seita.5G060000, Seita.5G064300, Seita.5G065000, Seita.5G068300, Seita.5G068800, Seita.5G072000, Seita.5G072400,
Seita.5G074600, Seita.5G079500, Seita.5G081700, Seita.5G086600, Seita.5G089200, Seita.5G094300, Seita.5G094600, Seita.5G099800, Seita.5G101800, Seita.5G108500, Seita.5G110300, Seita.5G110700, Seita.5G111700, Seita.5G111800, Seita.5G113000, Seita.5G120700, Seita.5G121800, Seita.5G122100, Seita.5G126100, Seita.5G126200, Seita.5G131700, Seita.5G138800, Seita.5G140000, Seita.5G142800, Seita.5G150500,
Seita.5G152900, Seita.5G154800, Seita.5G157900, Seita.5G162700, Seita.5G162800, Seita.5G163900, Seita.5G164600, Seita.5G169500, Seita.5G172500, Seita.5G185300, Seita.5G185900, Seita.5G190700, Seita.5G197000, Seita.5G199500, Seita.5G205100, Seita.5G205600, Seita.5G206400, Seita.5G206700, Seita.5G208900, Seita.5G213400, Seita.5G216000, Seita.5G222500, Seita.5G225300, Seita.5G226200, Seita.5G227300,
Seita.5G235900, Seita.5G238100, Seita.5G239100, Seita.5G240200, Seita.5G241500, Seita.5G246000, Seita.5G258100, Seita.5G258700, Seita.5G263400, Seita.5G265300, Seita.5G265600, Seita.5G267400, Seita.5G272000, Seita.5G277100, Seita.5G277200, Seita.5G295700, Seita.5G300300, Seita.5G302900, Seita.5G307800, Seita.5G309000, Seita.5G310000, Seita.5G310300, Seita.5G310400, Seita.5G311500, Seita.5G312700,
Seita.5G318600, Seita.5G325400, Seita.5G329800, Seita.5G331400, Seita.5G333800, Seita.5G350600, Seita.5G355100, Seita.5G357000, Seita.5G361900, Seita.5G365000, Seita.5G365700, Seita.5G366500, Seita.5G369400, Seita.5G373900, Seita.5G374000, Seita.5G377600, Seita.5G384600, Seita.5G385000, Seita.5G387200, Seita.5G393300, Seita.5G396600, Seita.5G398300, Seita.5G400600, Seita.5G405200, Seita.5G407500,
Seita.5G410900, Seita.5G417600, Seita.5G417800, Seita.5G422200, Seita.5G424500, Seita.5G426000, Seita.5G429400, Seita.5G430500, Seita.5G436600, Seita.5G436700, Seita.5G438400, Seita.5G455700, Seita.5G457000, Seita.5G457100, Seita.5G457200, Seita.5G462800, Seita.5G463000, Seita.5G468700, Seita.5G469400, Seita.6G008200, Seita.6G012000, Seita.6G013500, Seita.6G017100, Seita.6G019600, Seita.6G021000,
Seita.6G024700, Seita.6G026000, Seita.6G027100, Seita.6G027800, Seita.6G029600, Seita.6G030200, Seita.6G031700, Seita.6G037500, Seita.6G038100, Seita.6G038300, Seita.6G042800, Seita.6G044900, Seita.6G046500, Seita.6G047900, Seita.6G049900, Seita.6G050500, Seita.6G051200, Seita.6G056800, Seita.6G058300, Seita.6G062100, Seita.6G071400, Seita.6G076800, Seita.6G081200, Seita.6G086000, Seita.6G086800,
Seita.6G087000, Seita.6G087200, Seita.6G090500, Seita.6G097000, Seita.6G101000, Seita.6G108200, Seita.6G108500, Seita.6G109000, Seita.6G111400, Seita.6G113300, Seita.6G118200, Seita.6G123600, Seita.6G128400, Seita.6G133500, Seita.6G142800, Seita.6G147200, Seita.6G148000, Seita.6G152700, Seita.6G161200, Seita.6G162800, Seita.6G163300, Seita.6G167600, Seita.6G171800, Seita.6G175300, Seita.6G175700,
Seita.6G178700, Seita.6G186600, Seita.6G195900, Seita.6G205100, Seita.6G206100, Seita.6G208400, Seita.6G214300, Seita.6G214700, Seita.6G219800, Seita.6G227100, Seita.6G228700, Seita.6G229900, Seita.6G232100, Seita.6G232600, Seita.6G233800, Seita.6G233900, Seita.6G234400, Seita.6G236200, Seita.6G244600, Seita.6G245900, Seita.6G253500, Seita.6G255200, Seita.6G255300, Seita.7G001700, Seita.7G008900,
Seita.7G009000, Seita.7G011500, Seita.7G020500, Seita.7G021200, Seita.7G023700, Seita.7G025700, Seita.7G026700, Seita.7G028700, Seita.7G031100, Seita.7G036900, Seita.7G038700, Seita.7G039300, Seita.7G041400, Seita.7G042800, Seita.7G045400, Seita.7G048400, Seita.7G050000, Seita.7G061100, Seita.7G062700, Seita.7G063900, Seita.7G064000, Seita.7G073400, Seita.7G085800, Seita.7G094600, Seita.7G097800,
Seita.7G098300, Seita.7G102100, Seita.7G103800, Seita.7G104500, Seita.7G104600, Seita.7G111500, Seita.7G112200, Seita.7G113600, Seita.7G113800, Seita.7G114300, Seita.7G117400, Seita.7G119700, Seita.7G119900, Seita.7G120100, Seita.7G121600, Seita.7G125000, Seita.7G125100, Seita.7G126900, Seita.7G134700, Seita.7G137600, Seita.7G142600, Seita.7G151800, Seita.7G151900, Seita.7G154000, Seita.7G154300,
Seita.7G155600, Seita.7G155900, Seita.7G156600, Seita.7G167300, Seita.7G169800, Seita.7G172600, Seita.7G179300, Seita.7G179700, Seita.7G193000, Seita.7G194700, Seita.7G197300, Seita.7G207800, Seita.7G208000, Seita.7G217100, Seita.7G218300, Seita.7G219800, Seita.7G221800, Seita.7G223000, Seita.7G225600, Seita.7G225800, Seita.7G226000, Seita.7G226600, Seita.7G229200, Seita.7G229800, Seita.7G231300,
Seita.7G234600, Seita.7G238500, Seita.7G241000, Seita.7G245200, Seita.7G246000, Seita.7G250400, Seita.7G251500, Seita.7G252900, Seita.7G262600, Seita.7G267300, Seita.7G271300, Seita.7G278900, Seita.7G281700, Seita.7G292700, Seita.7G293600, Seita.7G294900, Seita.7G296500, Seita.7G298600, Seita.7G298900, Seita.7G299000, Seita.7G299900, Seita.7G310000, Seita.7G315800, Seita.7G319000, Seita.7G325800,
Seita.7G330900, Seita.7G332500, Seita.7G333200, Seita.7G334700, Seita.7G334800, Seita.7G335700, Seita.8G000500, Seita.8G005000, Seita.8G007300, Seita.8G007500, Seita.8G013300, Seita.8G016700, Seita.8G019600, Seita.8G024000, Seita.8G024100, Seita.8G031700, Seita.8G034400, Seita.8G034500, Seita.8G037700, Seita.8G039000, Seita.8G041600, Seita.8G041700, Seita.8G043300, Seita.8G049300, Seita.8G051500,
Seita.8G051900, Seita.8G052200, Seita.8G056900, Seita.8G057900, Seita.8G068000, Seita.8G074100, Seita.8G074200, Seita.8G081500, Seita.8G084400, Seita.8G087300, Seita.8G087400, Seita.8G093600, Seita.8G104900, Seita.8G112300, Seita.8G116400, Seita.8G120700, Seita.8G120900, Seita.8G126600, Seita.8G127400, Seita.8G128300, Seita.8G128700, Seita.8G129000, Seita.8G130400, Seita.8G134600, Seita.8G135400,
Seita.8G136800, Seita.8G136900, Seita.8G140600, Seita.8G142400, Seita.8G144800, Seita.8G148600, Seita.8G149500, Seita.8G150100, Seita.8G150900, Seita.8G155200, Seita.8G155500, Seita.8G156300, Seita.8G158100, Seita.8G160200, Seita.8G163400, Seita.8G170400, Seita.8G173100, Seita.8G175700, Seita.8G176600, Seita.8G178100, Seita.8G186800, Seita.8G187000, Seita.8G190000, Seita.8G195600, Seita.8G196700,
Seita.8G197200, Seita.8G198700, Seita.8G199500, Seita.8G201400, Seita.8G207600, Seita.8G207900, Seita.8G214900, Seita.8G215900, Seita.8G217200, Seita.8G218300, Seita.8G220900, Seita.8G223400, Seita.8G224800, Seita.8G225000, Seita.8G227600, Seita.8G232600, Seita.8G234200, Seita.8G242000, Seita.8G244900, Seita.8G245800, Seita.8G249500, Seita.8G249800, Seita.8G252100, Seita.9G001000, Seita.9G003900,
Seita.9G004000, Seita.9G006800, Seita.9G010800, Seita.9G011900, Seita.9G012800, Seita.9G013500, Seita.9G019200, Seita.9G020100, Seita.9G021800, Seita.9G025400, Seita.9G033900, Seita.9G035600, Seita.9G035700, Seita.9G036600, Seita.9G036900, Seita.9G038000, Seita.9G039800, Seita.9G043100, Seita.9G045300, Seita.9G046700, Seita.9G051900, Seita.9G053900, Seita.9G055600, Seita.9G059200, Seita.9G061800,
Seita.9G063000, Seita.9G065600, Seita.9G066000, Seita.9G066400, Seita.9G066900, Seita.9G070300, Seita.9G071100, Seita.9G071200, Seita.9G071600, Seita.9G084800, Seita.9G085800, Seita.9G091800, Seita.9G094300, Seita.9G095500, Seita.9G097200, Seita.9G097300, Seita.9G097400, Seita.9G097700, Seita.9G105300, Seita.9G110600, Seita.9G112400, Seita.9G113000, Seita.9G121200, Seita.9G125900, Seita.9G128000,
Seita.9G128600, Seita.9G137000, Seita.9G143900, Seita.9G153800, Seita.9G156800, Seita.9G158800, Seita.9G159000, Seita.9G159700, Seita.9G163000, Seita.9G166000, Seita.9G166700, Seita.9G179000, Seita.9G184100, Seita.9G185800, Seita.9G185900, Seita.9G192300, Seita.9G192800, Seita.9G198600, Seita.9G202200, Seita.9G202300, Seita.9G202800, Seita.9G211200, Seita.9G217200, Seita.9G218500, Seita.9G233400,
Seita.9G239500, Seita.9G240200, Seita.9G241900, Seita.9G242600, Seita.9G245000, Seita.9G247400, Seita.9G257700, Seita.9G258000, Seita.9G258300, Seita.9G260400, Seita.9G261900, Seita.9G262700, Seita.9G266400, Seita.9G270800, Seita.9G276100, Seita.9G276300, Seita.9G277100, Seita.9G277300, Seita.9G278000, Seita.9G282900, Seita.9G284500, Seita.9G286700, Seita.9G289000, Seita.9G295500, Seita.9G298400,
Seita.9G298800, Seita.9G299800, Seita.9G301300, Seita.9G301900, Seita.9G306300, Seita.9G307900, Seita.9G309900, Seita.9G311900, Seita.9G328700, Seita.9G329000, Seita.9G329100, Seita.9G330200, Seita.9G330900, Seita.9G333500, Seita.9G350000, Seita.9G352100, Seita.9G353100, Seita.9G360400, Seita.9G364300, Seita.9G367500, Seita.9G367900, Seita.9G370700, Seita.9G373100, Seita.9G376800, Seita.9G378900,
Seita.9G383700, Seita.9G385500, Seita.9G387300, Seita.9G387700, Seita.9G396100, Seita.9G397800, Seita.9G397900, Seita.9G402200, Seita.9G404700, Seita.9G413700, Seita.9G414800, Seita.9G414900, Seita.9G415300, Seita.9G417500, Seita.9G418800, Seita.9G425200, Seita.9G425700, Seita.9G436400, Seita.9G437700, Seita.9G440200, Seita.9G443900, Seita.9G444000, Seita.9G455900, Seita.9G459400, Seita.9G461800,
Seita.9G466500, Seita.9G473400, Seita.9G473900, Seita.9G474000, Seita.9G481600, Seita.9G490400, Seita.9G490700, Seita.9G492000, Seita.9G492700, Seita.9G492800, Seita.9G501800, Seita.9G507700, Seita.9G510400, Seita.9G513200, Seita.9G521400, Seita.9G526500, Seita.9G527800, Seita.9G529800, Seita.9G534000, Seita.9G536100, Seita.9G538500, Seita.9G546700, Seita.9G552400, Seita.9G553300, Seita.9G562900,
Seita.9G568700, Seita.9G569300, Seita.9G572200, Seita.9G580200, Seita.J001400, Seita.J002000, Seita.J003600, Seita.J007400, Seita.J010300, Seita.J016800, Seita.J027000, Seita.J027100
